Metabolic network seed_Seed206672_1 of Bifidobacterium longum (strain NCC 2705): one group of reactions.

- ATP:L-glutamate 5-phosphotransferase (rxn00179): ADP + L-glutamyl 5-phosphate <=> ATP + L-glutamate [cytoplasm]. Genes: peg.1217
- ATP:(R)-glycerate 3-phosphotransferase (rxn01102): ADP + H(+) + (2R)-3-phosphoglycerate <=> (R)-glycerate + ATP [cytoplasm]. Genes: peg.789
- ATP:4-methyl-5-(2-hydroxyethyl)-thiazole 2-phosphotransferase (rxn03075): ADP + H(+) + 4-methyl-5-(2-phosphooxyethyl)-thiazole <=> ATP + 5-(2-hydroxyethyl)-4-methylthiazole [cytoplasm]. Genes: peg.113
- ATP:L-homoserine O-phosphotransferase (rxn01300): ADP + O-phospho-L-homoserine + H(+) <=> ATP + L-homoserine [cytoplasm]. Genes: peg.1207
- ATP:NAD+ 2'-phosphotransferase (rxn00077): ADP + NADP(+) + H(+) <=> NAD(+) + ATP [cytoplasm]. Genes: peg.981
- NAD kinase (dTTP) (rxn10060): NAD(+) + dTTP <=> NADP(+) + dTDP + H(+) [cytoplasm]. Genes: peg.981
- ATP:4-amino-2-methyl-5-phosphomethylpyrimidine phosphotransferase (rxn03108): 4-amino-2-methyl-5-(diphosphooxymethyl)pyrimidine + ADP <=> 4-amino-2-methyl-5-(phosphooxymethyl)pyrimidine + ATP [cytoplasm]. Genes: peg.111
- ATP:pantothenate 4'-phosphotransferase (rxn12510): ADP + H(+) + (R)-4'-phosphopantothenate <=> ATP + (R)-pantothenate [cytoplasm]. Genes: peg.1098
- ATP:pyridoxal 5'-phosphotransferase (rxn01807): ADP + H(+) + pyridoxamine 5'-phosphate <=> ATP + pyridoxamine [cytoplasm]. Genes: peg.877
- ATP:pyridoxal 5'-phosphotransferase (rxn00124): ADP + pyridoxal 5'-phosphate + H(+) <=> ATP + pyridoxal [cytoplasm]. Genes: peg.877
- ATP:pyridoxine 5'-phosphotransferase (rxn01396): ADP + H(+) + pyridoxine 5'-phosphate <=> ATP + pyridoxine [cytoplasm]. Genes: peg.877
- ATP:pyruvate 2-O-phosphotransferase (rxn00148): ADP + H(+) + phosphoenolpyruvate <=> ATP + pyruvate [cytoplasm]. Genes: peg.927
- ATP:shikimate 3-phosphotransferase (rxn01739): ADP + 3-phosphoshikimate + H(+) <=> ATP + shikimate [cytoplasm]. Genes: peg.821
- ATP:thiamine diphosphotransferase (rxn00440): AMP + H(+) + thiamine diphosphate <=> ATP + thiamine [cytoplasm]
- ATP:dUMP phosphotransferase (rxn01517): ADP + dUDP <=> ATP + dUMP [cytoplasm]. Genes: peg.1431
- diacylglycerol kinase (n-C18:0) (rxn08299): ADP + 1,2-dioctadecanoyl-sn-glycerol 3-phosphate <=> ATP + 1,2-dioctadecanoylglycerol [cytoplasm]
- Phosphatidylglycerol synthase (n-C14:0) (rxn09109): CMP + Phosphatidylglycerophosphate (ditetradecanoyl, n-C14:0) <=> sn-glycerol 3-phosphate + CDP-1,2-ditetradecanoylglycerol [cytoplasm]. Genes: peg.1342 or peg.698
- Phosphatidylglycerol synthase (n-C14:1) (rxn09110): CMP + Phosphatidylglycerophosphate (ditetradec-7-enoyl, n-C14:1) <=> sn-glycerol 3-phosphate + CDP-1,2-ditetradec-7-enoylglycerol [cytoplasm]. Genes: peg.1342 or peg.698
- Phosphatidylglycerol synthase (n-C18:1) (rxn09114): CMP + Phosphatidylglycerophosphate (dioctadec-11-enoyl, n-C18:1) <=> sn-glycerol 3-phosphate + CDP-1,2-dioctadec-11-enoylglycerol [cytoplasm]. Genes: peg.1342 or peg.698
- CDP-glycerol:poly(glycerophosphate) glycerophosphotransferase (rxn10192): 45 CMP + Prenol-45n teichoic acid <=> N-acetyl-beta-D-mannosaminyl-(1->4)-N-acetyl-alpha-D-glucosaminyl di-trans,octa-cis-undecaprenyl diphosphate + 45 CDP-glycerol [cytoplasm]
- isoheptadecanoyl-phosphatidate cytidylyltransferase (rxn10220): CTP + 1,2-diisoheptadecanoyl-sn-glycerol 3-phosphate <=> diphosphate + CDP-1,2-diisoheptadecanoylglycerol [cytoplasm]. Genes: peg.1433
- anteisoheptadecanoyl-phosphatidate cytidylyltransferase (rxn10221): CTP + 1,2-dianteisoheptadecanoyl-sn-glycerol 3-phosphate <=> diphosphate + CDP-1,2-dianteisoheptadecanoylglycerol [cytoplasm]. Genes: peg.1433
- isotetradecanoyl-phosphatidate cytidylyltransferase (rxn10222): CTP + 1,2-diisotetradecanoyl-sn-glycerol 3-phosphate <=> diphosphate + CDP-1,2-diisotetradecanoylglycerol [cytoplasm]. Genes: peg.1433
- isopentadecanoyl-phosphatidate cytidylyltransferase (rxn10223): CTP + 1,2-diisopentadecanoyl-sn-glycerol 3-phosphate <=> diphosphate + CDP-1,2-diisopentadecanoylglycerol [cytoplasm]. Genes: peg.1433
- anteisopentadecanoyl-phosphatidate cytidylyltransferase (rxn10224): CTP + 1,2-dianteisopentadecanoyl-sn-glycerol 3-phosphate <=> diphosphate + CDP-1,2-dianteisopentadecanoylglycerol [cytoplasm]. Genes: peg.1433
- isohexadecanoyl-phosphatidate cytidylyltransferase (rxn10225): CTP + 1,2-diisohexadecanoyl-sn-glycerol 3-phosphate <=> diphosphate + CDP-1,2-diisohexadecanoylglycerol [cytoplasm]. Genes: peg.1433
- isoheptadecanoyl-Diacylglycerol kinase (rxn10253): ADP + 1,2-diisoheptadecanoyl-sn-glycerol 3-phosphate <=> ATP + 1,2-Diisoheptadecanoyl-sn-glycerol [cytoplasm]
- anteisoheptadecanoyl-Diacylglycerol kinase (rxn10254): ADP + 1,2-dianteisoheptadecanoyl-sn-glycerol 3-phosphate <=> ATP + 1,2-Dianteisoheptadecanoyl-sn-glycerol [cytoplasm]
- isoheptadecanoyl-CDPdiacylglycerol:sn-glycerol-3-phosphate 3-phosphatidyltransferase (rxn10259): CMP + Diisoheptadecanoylphosphatidylglycerophosphate <=> sn-glycerol 3-phosphate + CDP-1,2-diisoheptadecanoylglycerol [cytoplasm]. Genes: peg.1342 or peg.698
- anteisoheptadecanoyl-CDPdiacylglycerol:sn-glycerol-3-phosphate 3-phosphatidyltransferase (rxn10260): CMP + Dianteisoheptadecanoylphosphatidylglycerophosphate <=> sn-glycerol 3-phosphate + CDP-1,2-dianteisoheptadecanoylglycerol [cytoplasm]. Genes: peg.1342 or peg.698
- isotetradecanoyl-CDPdiacylglycerol:sn-glycerol-3-phosphate 3-phosphatidyltransferase (rxn10261): CMP + Diisotetradecanoylphosphatidylglycerophosphate <=> sn-glycerol 3-phosphate + CDP-1,2-diisotetradecanoylglycerol [cytoplasm]. Genes: peg.1342 or peg.698
- isopentadecanoyl-CDPdiacylglycerol:sn-glycerol-3-phosphate 3-phosphatidyltransferase (rxn10262): CMP + Diisopentadecanoylphosphatidylglycerophosphate <=> sn-glycerol 3-phosphate + CDP-1,2-diisopentadecanoylglycerol [cytoplasm]. Genes: peg.1342 or peg.698
- anteisopentadecanoyl-CDPdiacylglycerol:sn-glycerol-3-phosphate 3-phosphatidyltransferase (rxn10263): CMP + Dianteisopentadecanoylphosphatidylglycerophosphate <=> sn-glycerol 3-phosphate + CDP-1,2-dianteisopentadecanoylglycerol [cytoplasm]. Genes: peg.1342 or peg.698
- isohexadecanoyl-CDPdiacylglycerol:sn-glycerol-3-phosphate 3-phosphatidyltransferase (rxn10264): CMP + Diisohexadecanoylphosphatidylglycerophosphate <=> sn-glycerol 3-phosphate + CDP-1,2-diisohexadecanoylglycerol [cytoplasm]. Genes: peg.1342 or peg.698
- stearoyl-lipoteichoic acid synthesis (n=24), linked, unsubstituted (rxn10291): 24 CMP + Stearoyllipoteichoic acid (n=24), linked, unsubstituted <=> Diglucosyl-1,2 distearoylglycerol + 24 CDP-glycerol [cytoplasm]
- isoheptadecanoyl-lipoteichoic acid synthesis (n=24), linked, unsubstituted (rxn10292): 24 CMP + Isoheptadecanoyllipoteichoic acid (n=24), linked, unsubstituted <=> Diglucosyl-1,2 diisoheptadecanoylglycerol + 24 CDP-glycerol [cytoplasm]
- anteisoheptadecanoyl-lipoteichoic acid synthesis (n=24), linked, unsubstituted (rxn10293): 24 CMP + Anteisoheptadecanoyllipoteichoic acid (n=24), linked, unsubstituted <=> Diglucosyl-1,2 dianteisoheptadecanoylglycerol + 24 CDP-glycerol [cytoplasm]
- palmitoyl-lipoteichoic acid synthesis (n=24), linked, N-acetylglucosamine substituted (rxn10307): 24 UDP + Palmitoyllipoteichoic acid (n=24), linked, N-acetyl-D-glucosamine <=> 24 UDP-N-acetyl-alpha-D-glucosamine + Palmitoyllipoteichoic acid (n=24), linked, unsubstituted [cytoplasm]. Genes: peg.1636
- myristoyl-lipoteichoic acid synthesis (n=24), linked, N-acetylglucosamine substituted (rxn10308): 24 UDP + Myristoyllipoteichoic acid (n=24), linked, N-acetyl-D-glucosamine <=> 24 UDP-N-acetyl-alpha-D-glucosamine + Myristoyllipoteichoic acid (n=24), linked, unsubstituted [cytoplasm]. Genes: peg.1636
- stearoyl-lipoteichoic acid synthesis (n=24), linked, N-acetylglucosamine substituted (rxn10309): 24 UDP + Stearoyllipoteichoic acid (n=24), linked, N-acetyl-D-glucosamine <=> 24 UDP-N-acetyl-alpha-D-glucosamine + Stearoyllipoteichoic acid (n=24), linked, unsubstituted [cytoplasm]. Genes: peg.1636
- isoheptadecanoyl-lipoteichoic acid synthesis (n=24), linked, N-acetylglucosamine substituted (rxn10310): 24 UDP + Isoheptadecanoyllipoteichoic acid (n=24), linked, N-acetyl-D-glucosamine <=> 24 UDP-N-acetyl-alpha-D-glucosamine + Isoheptadecanoyllipoteichoic acid (n=24), linked, unsubstituted [cytoplasm]. Genes: peg.1636
- anteisoheptadecanoyl-lipoteichoic acid synthesis (n=24), linked, N-acetylglucosamine substituted (rxn10311): 24 UDP + Anteisoheptadecanoyllipoteichoic acid (n=24), linked, N-acetyl-D-glucosamine <=> 24 UDP-N-acetyl-alpha-D-glucosamine + Anteisoheptadecanoyllipoteichoic acid (n=24), linked, unsubstituted [cytoplasm]. Genes: peg.1636
- isotetradecanoyl-lipoteichoic acid synthesis (n=24), linked, N-acetylglucosamine substituted (rxn10312): 24 UDP + Isotetradecanoyllipoteichoic acid (n=24), linked, N-acetyl-D-glucosamine <=> 24 UDP-N-acetyl-alpha-D-glucosamine + Isotetradecanoyllipoteichoic acid (n=24), linked, unsubstituted [cytoplasm]. Genes: peg.1636
- isopentadecanoyl-lipoteichoic acid synthesis (n=24), linked, N-acetylglucosamine substituted (rxn10313): 24 UDP + Isopentadecanoyllipoteichoic acid (n=24), linked, N-acetyl-D-glucosamine <=> 24 UDP-N-acetyl-alpha-D-glucosamine + Isopentadecanoyllipoteichoic acid (n=24), linked, unsubstituted [cytoplasm]. Genes: peg.1636
- anteisopentadecanoyl-lipoteichoic acid synthesis (n=24), linked, N-acetylglucosamine substituted (rxn10314): 24 UDP + Anteisopentadecanoyllipoteichoic acid (n=24), linked, N-acetyl-D-glucosamine <=> 24 UDP-N-acetyl-alpha-D-glucosamine + Anteisopentadecanoyllipoteichoic acid (n=24), linked, unsubstituted [cytoplasm]. Genes: peg.1636
- isohexadecanoyl-lipoteichoic acid synthesis (n=24), linked, N-acetylglucosamine substituted (rxn10315): 24 UDP + Isohexadecanoyllipoteichoic acid (n=24), linked, N-acetyl-D-glucosamine <=> 24 UDP-N-acetyl-alpha-D-glucosamine + Isohexadecanoyllipoteichoic acid (n=24), linked, unsubstituted [cytoplasm]. Genes: peg.1636
- ATP:2-amino-4-hydroxy-6-hydroxymethyl-7,8-dihydropteridine 6'-pyrophosphotransferase (rxn02503): AMP + H(+) + (7,8-dihydropterin-6-yl)methyl diphosphate <=> ATP + 6-hydroxymethyl-7,8-dihydropterin [cytoplasm]. Genes: peg.1603
- UDP-N-acetylmuramoyl-L-alanyl-gamma-D-glutamyl-meso-2,6-diaminopimeloyl-D-alanyl-D-alanine:undecaprenyl-phosphate phospho-N-acetylmuramoyl-pentapeptide-transferase (rxn03904): UMP + di-trans,octa-cis-undecaprenyl diphospho-N-acetyl-alpha-D-muramoyl-L-alanyl-D-glutamyl-meso-2,6-diaminopimeloyl-D-alanyl-D-alanine <=> all-trans-undecaprenyl phosphate + UDP-N-acetylmuramoyl-L-alanyl-D-glutamyl-6-carboxy-L-lysyl-D-alanyl- D-alanine [cytoplasm]. Genes: peg.1251
- Phosphatidylglycerol synthase (n-C16:0) (rxn09111): CMP + Phosphatidylglycerophosphate dihexadecanoyl <=> sn-glycerol 3-phosphate + CDP-1,2-dihexadecanoylglycerol [cytoplasm]. Genes: peg.1342 or peg.698
- Phosphatidylglycerol synthase (n-C16:1) (rxn09112): CMP + Phosphatidylglycerophosphate dihexadec-9-enoyl <=> sn-glycerol 3-phosphate + CDP-1,2-dihexadec-9-enoylglycerol [cytoplasm]. Genes: peg.1342 or peg.698
- Phosphatidylglycerol synthase (n-C18:0) (rxn09113): CMP + Phosphatidylglycerophosphate dioctadecanoyl <=> 1,2-dioctadecanoyl-sn-glycero-3-cytidine 5'-diphosphate + sn-glycerol 3-phosphate [cytoplasm]. Genes: peg.1342 or peg.698
- UTP:N-acetyl-alpha-D-glucosamine-1-phosphate uridylyltransferase (rxn00293): UTP + N-acetyl-D-mannosamine 1-phosphate + H(+) <=> diphosphate + UDP-N-acetyl-alpha-D-glucosamine [cytoplasm]. Genes: peg.906
- UDPMurAc(oyl-L-Ala-D-gamma-Glu-L-Lys-D-Ala-D-Ala):undecaprenyl-phosphate phospho-N-acetylmuramoyl-pentapeptide-transferase (rxn03903): UMP + Mur2Ac(oyl-L-Ala-gamma-D-Glu-L-Lys-D-Ala-D-Ala)-di-trans,octa-cis-undecaprenyl diphosphate <=> all-trans-undecaprenyl phosphate + UDP-N-acetyl-alpha-D-muramoyl-L-alanyl-gamma-D-glutamyl-L-lysyl-D-alanyl-D-alanine [cytoplasm]. Genes: peg.1251
- UDP-N-acetyl-D-glucosamine:undecaprenyl-phosphate N-acetyl-D-glucosamine phosphotransferase (rxn08040): N-acetyl-alpha-D-glucosaminyl-di-trans,octa-cis-undecaprenyl diphosphate + UMP <=> UDP-N-acetyl-alpha-D-glucosamine + all-trans-undecaprenyl phosphate [cytoplasm]. Genes: peg.1636
- ATP:4-(Cytidine 5'-diphospho)-2-C-methyl-D-erythritol 2-phosphotransferase (rxn03908): ADP + 4-CDP-2-C-methyl-D-erythritol 2-phosphate + H(+) <=> ATP + 4-CDP-2-C-methyl-D-erythritol [cytoplasm]. Genes: peg.609
- CTP: 2-C-Methyl-D-erythritol 4-phosphate cytidylyltransferase (rxn03907): CTP + H(+) + 2-C-methyl-D-erythritol 4-phosphate <=> diphosphate + 4-CDP-2-C-methyl-D-erythritol [cytoplasm]. Genes: peg.297
- CDP-diacylglycerol synthetase (n-C14:0) (rxn08307): CTP + 1,2-ditetradecanoyl-sn-glycerol 3-phosphate <=> diphosphate + CDP-1,2-ditetradecanoylglycerol [cytoplasm]. Genes: peg.1433
- CDP-diacylglycerol synthetase (n-C14:1) (rxn08308): CTP + 1,2-ditetradec-7-enoyl-sn-glycerol 3-phosphate <=> diphosphate + CDP-1,2-ditetradec-7-enoylglycerol [cytoplasm]. Genes: peg.1433
- CDP-diacylglycerol synthetase (n-C16:0) (rxn08309): CTP + 1,2-dihexadecanoyl-sn-glycerol 3-phosphate <=> diphosphate + CDP-1,2-dihexadecanoylglycerol [cytoplasm]. Genes: peg.1433
- CDP-diacylglycerol synthetase (n-C16:1) (rxn08310): CTP + 1,2-dihexadec-9-enoyl-sn-glycerol 3-phosphate <=> diphosphate + CDP-1,2-dihexadec-9-enoylglycerol [cytoplasm]. Genes: peg.1433
- CDP-diacylglycerol synthetase (n-C18:0) (rxn08311): CTP + 1,2-dioctadecanoyl-sn-glycerol 3-phosphate <=> diphosphate + 1,2-dioctadecanoyl-sn-glycero-3-cytidine 5'-diphosphate [cytoplasm]. Genes: peg.1433
- CDP-diacylglycerol synthetase (n-C18:1) (rxn08312): CTP + 1,2-dioctadec-11-enoyl-sn-glycerol 3-phosphate <=> diphosphate + CDP-1,2-dioctadec-11-enoylglycerol [cytoplasm]. Genes: peg.1433
- ATP:dGMP phosphotransferase (rxn01509): ADP + dGDP <=> ATP + dGMP [cytoplasm]. Genes: peg.69
- ATP:GMP phosphotransferase (rxn00239): GMP + ATP <=> GDP + ADP [cytoplasm]. Genes: peg.69
- Guanylate kinase (rxn09562): GMP + dATP <=> GDP + dADP [cytoplasm]. Genes: peg.69
- ATP:GTP 3'-diphosphotransferase (rxn00303): GTP + ATP <=> AMP + guanosine 3'-diphosphate 5'-triphosphate [cytoplasm]. Genes: peg.1337 or peg.1367
- ATP:4-amino-5-hydroxymethyl-2-methylpyrimidine 5-phosphotransferase (rxn02484): 4-amino-2-methyl-5-(phosphooxymethyl)pyrimidine + ADP + H(+) <=> 4-amino-5-hydroxymethyl-2-methylpyrimidine + ATP [cytoplasm]. Genes: peg.111
- ATP:UDP phosphotransferase (rxn00117): UTP + ADP <=> UDP + ATP [cytoplasm]
- ATP:CDP phosphotransferase (rxn00409): CDP + ATP <=> CTP + ADP [cytoplasm]
- ATP:nicotinamide-nucleotide adenylyltransferase (rxn02155): deamido-NAD(+) + diphosphate <=> nicotinate beta-D-ribonucleotide + ATP + H(+) [cytoplasm]. Genes: peg.968
- Phosphatidylglycerol synthase (n-C12:0) (rxn09108): CMP + Phosphatidylglycerophosphate (didodecanoyl, n-C12:0) <=> sn-glycerol 3-phosphate + CDP-1,2-didodecanoylglycerol [cytoplasm]. Genes: peg.1342 or peg.698
- ATP:UMP phosphotransferase (rxn00119): UDP + ADP <=> UMP + ATP [cytoplasm]. Genes: peg.1431
- ATP:D-ribose-5-phosphate diphosphotransferase (rxn00770): alpha-D-ribofuranose 5-phosphate + ATP <=> 5-phospho-alpha-D-ribose 1-diphosphate + AMP + 3 H(+) [cytoplasm]. Genes: peg.905 or peg.388
- ATP:pantetheine-4'-phosphate adenylyltransferase (rxn02175): 3'-dephospho-CoA + diphosphate <=> ATP + H(+) + (R)-4'-phosphopantetheine [cytoplasm]. Genes: peg.264
- ATP:GDP phosphotransferase (rxn00237): GDP + ATP <=> GTP + ADP [cytoplasm]
- CDP-diacylglycerol synthetase (n-C12:0) (rxn08306): CTP + 1,2-didodecanoyl-sn-glycerol 3-phosphate <=> diphosphate + CDP-1,2-didodecanoylglycerol [cytoplasm]. Genes: peg.1433
- ATP:dephospho-CoA 3'-phosphotransferase (rxn00100): 3'-dephospho-CoA + ATP => ADP + CoA + H(+) [cytoplasm]. Genes: peg.930
- ATP:3-phospho-D-glycerate 1-phosphotransferase (rxn01100): (2R)-3-phospho-glyceroyl phosphate + ADP <=> ATP + (2R)-3-phosphoglycerate [cytoplasm]. Genes: peg.657
- ATP:D-galactose 1-phosphotransferase (rxn00808): D-galactose + ATP <=> ADP + alpha-D-galactose 1-phosphate + H(+) [cytoplasm]. Genes: peg.1148
- ATP:D-Gluconate 6-phosphotransferase (rxn01275): ADP + 6-phospho-D-gluconate + H(+) <=> D-gluconate + ATP [cytoplasm]. Genes: peg.574
- dTTP:alpha-D-glucose-1-phosphate thymidylyltransferase (rxn01675): diphosphate + dTDP-alpha-D-glucose <=> alpha-D-glucose 1-phosphate + H(+) + dTTP [cytoplasm]. Genes: peg.206
- UTP:alpha-D-galactose-1-phosphate uridylyltransferase (rxn00355): UTP + alpha-D-galactose 1-phosphate + H(+) <=> UDP-alpha-D-galactose + diphosphate [cytoplasm]. Genes: peg.1149
- ATP:alpha-D-glucose-1-phosphate adenylyltransferase (rxn00695): diphosphate + ADP-alpha-D-glucose <=> alpha-D-glucose 1-phosphate + ATP + H(+) [cytoplasm]. Genes: peg.810
- ATP:D-ribulose 5-phosphotransferase (rxn01114): ADP + D-ribulose 5-phosphate + H(+) <=> ATP + alpha-D-ribulose [cytoplasm]. Genes: peg.248
- ATP:L-ribulose 5-phosphotransferase (rxn01763): ADP + H(+) + L-ribulose 5-phosphate <=> ATP + beta-L-ribulofuranose [cytoplasm]. Genes: peg.248
- ATP:D-xylulose 5-phosphotransferase (rxn01199): ADP + D-xylulose 5-phosphate + H(+) <=> ATP + alpha-D-xylulofuranose [cytoplasm]. Genes: peg.1624 or peg.1225
- R02750 (rxn01987): ADP + 2-deoxy-D-ribose 5-phosphate + H(+) <=> ATP + 2-deoxy-D-ribose [cytoplasm]. Genes: peg.1359 or peg.1686
- UTP:alpha-D-glucose-1-phosphate uridylyltransferase (rxn00213): UTP + alpha-D-glucose 1-phosphate + H(+) <=> diphosphate + UDP-alpha-D-glucose [cytoplasm]. Genes: peg.687
- CTP:sn-glycerol-3-phosphate cytidylyltransferase (rxn00621): CTP + sn-glycerol 3-phosphate + H(+) <=> diphosphate + CDP-glycerol [cytoplasm]. Genes: peg.196
- ATP:D-ribose 5-phosphotransferase (rxn00772): ADP + alpha-D-ribofuranose 5-phosphate <=> D-ribose + ATP + H(+) [cytoplasm]. Genes: peg.1359 or peg.1686
- ATP:riboflavin 5'-phosphotransferase (rxn00392): ADP + FMN <=> ATP + 2 H(+) + riboflavin [cytoplasm]. Genes: peg.1538
- ATP:FMN adenylyltransferase (rxn00122): FMN + ATP + H(+) => diphosphate + FAD [cytoplasm]. Genes: peg.1538
- ATP:N-acetyl-L-glutamate 5-phosphotransferase (rxn01917): ADP + N-acetyl-L-glutamyl 5-phosphate <=> ATP + N-acetyl-L-glutamate [cytoplasm]. Genes: peg.1001
- ATP:L-aspartate 4-phosphotransferase (rxn00337): ADP + 4-phospho-L-aspartate <=> L-aspartate + ATP [cytoplasm]. Genes: peg.456
- ATP:acetate phosphotransferase (rxn00225): ADP + acetyl phosphate <=> ATP + acetate [cytoplasm]. Genes: peg.910
- ATP:AMP phosphotransferase (rxn00097): 2 ADP <=> AMP + ATP [cytoplasm]. Genes: peg.1521
- adenylate kinase (Inorganic triphosphate) (rxn10052): ADP + diphosphate <=> AMP + H(+) + triphosphate [cytoplasm]. Genes: peg.1521
- ATP:nicotinamide-nucleotide adenylyltransferase (rxn00105): diphosphate + NAD(+) <=> ATP + H(+) + beta-nicotinamide D-ribonucleotide [cytoplasm]. Genes: peg.968
- ATP:propanoate phosphotransferase (rxn00985): propanoate + ATP <=> ADP + propanoyl phosphate [cytoplasm]. Genes: peg.910
- ATP:dAMP phosphotransferase (rxn01127): ADP + dADP <=> ATP + dAMP [cytoplasm]. Genes: peg.1521
- Phosphoenolpyruvate:glycerone phosphotransferase (rxn00745): pyruvate + dihydroxyacetone phosphate <=> dihydroxyacetone + phosphoenolpyruvate [cytoplasm]. Genes: peg.381 and peg.382
- ATP:dTMP phosphotransferase (rxn01513): ADP + dTDP <=> ATP + dTMP [cytoplasm]. Genes: peg.446

Group: Transferases: transferring phosphorus-containing groups (EC 2.7)
